L-threonine biosynthesis in Coprinopsis marcescibilis

Class: Amino-acid biosynthesis. Proteins placed by automatic annotation (unreviewed entries).

Sub-pathway: L-threonine from L-aspartate
Step 2 of 5: aspartate-semialdehyde dehydrogenase (EC 1.2.1.11). Genes: FA15DRAFT_664696 (A0A5C3L7N8)
  L-aspartate 4-semialdehyde + phosphate + NADP(+) = 4-phospho-L-aspartate + NADPH + H(+) [RHEA:24284]
Step 3 of 5: homoserine dehydrogenase (EC 1.1.1.3). Genes: FA15DRAFT_673082 (A0A5C3KKM9)
  L-homoserine + NADP(+) = L-aspartate 4-semialdehyde + NADPH + H(+) [RHEA:15761]
Step 4 of 5: homoserine kinase (EC 2.7.1.39). Genes: FA15DRAFT_662720 (A0A5C3LDH1)
  L-homoserine + ATP = O-phospho-L-homoserine + ADP + H(+) [RHEA:13985]

Not placed at a step:
Other members. Genes: FA15DRAFT_664116 (A0A5C3LC77)
